Pathway: Glutathione metabolism - Desulfococcus multivorans
KEGG pathway dml00480
Organism: Desulfococcus multivorans (Prokaryotes > Bacteria > Thermodesulfobacteriota > Desulfococcus)
The steps and any description are KEGG's general ones. This genome's genes are matched to them by orthology.
Class: Metabolism > Metabolism of other amino acids

Reactions:
- NADPH + Glutathione disulfide => NADP+ + Glutathione. 2 Glutathione + NADP+ <=> Glutathione disulfide + NADPH + H+ (R00115, EC 1.8.1.7). Catalysed by glutathione reductase (NADPH): Dmul_14880.
- Glutathione => Cys-Gly + L-Glutamate. Glutathione + H2O <=> Cys-Gly + L-Glutamate (R00494, EC 3.4.19.13). Catalysed by gamma-glutamyltranspeptidase / glutathione hydrolase: ggt (Dmul_31690).
- Cys-Gly => Glycine + L-Cysteine. Cys-Gly + H2O <=> L-Cysteine + Glycine (R00899, EC 3.4.11.1, 3.4.11.2). Catalysed by leucyl aminopeptidase: pepA (Dmul_10730); aminopeptidase N: pepN (Dmul_35790).
- Glutathione + L-Amino acid => (5-L-Glutamyl)-L-amino acid + Cys-Gly. Glutathione + L-Amino acid <=> Cys-Gly + (5-L-Glutamyl)-L-amino acid (R01262, EC 2.3.2.2). Catalysed by gamma-glutamyltranspeptidase / glutathione hydrolase: ggt.
- R-S-Glutathione => R-S-Cysteinylglycine + L-Glutamate. R-S-Glutathione + H2O <=> R-S-Cysteinylglycine + L-Glutamate (R03916, EC 2.3.2.2). Catalysed by gamma-glutamyltranspeptidase / glutathione hydrolase: ggt.
- R-S-Cysteinylglycine => S-Substituted L-cysteine + Glycine. R-S-Cysteinylglycine + H2O <=> S-Substituted L-cysteine + Glycine (R04951, EC 3.4.11.1, 3.4.11.2). Catalysed by leucyl aminopeptidase: pepA; aminopeptidase N: pepN.
- NADP+ => NADPH. Isocitrate + NADP+ <=> 2-Oxoglutarate + CO2 + NADPH + H+ (R00267, EC 1.1.1.42). Catalysed by isocitrate dehydrogenase: icd (Dmul_08960).
- L-Ornithine => Putrescine. L-Ornithine <=> Putrescine + CO2 (R00670, EC 4.1.1.17). Catalysed by ornithine decarboxylase: Dmul_18660.
- Putrescine => Spermidine. S-Adenosylmethioninamine + Putrescine <=> 5'-Methylthioadenosine + Spermidine (R01920, EC 2.5.1.16). Catalysed by spermidine synthase: speE (Dmul_18670).
- Cadaverine => Aminopropylcadaverine. S-Adenosylmethioninamine + Cadaverine <=> 5'-Methylthioadenosine + Aminopropylcadaverine (R08359, EC 2.5.1.16). Catalysed by spermidine synthase: speE.
